Aminoacyl-tRNA biosynthesis - Methanocaldococcus bathoardescens
KEGG pathway mjh00970
Organism: Methanocaldococcus bathoardescens (Prokaryotes > Archaea > Methanobacteriota > Methanocaldococcus)
Projected from a reference pathway through KEGG orthologs, so not all of it need apply to this organism.
Class: Genetic Information Processing > Translation

Reactions:
* L-Glutamate => L-Glutamyl-tRNA(Glu). tRNA(Glu) + L-Glutamate + ATP <=> L-Glutamyl-tRNA(Glu) + Diphosphate + AMP (R05578, EC 6.1.1.17). Catalysed by glutamyl-tRNA synthetase: JH146_0403.

Other genes on the map:
* JH146_t0010: tRNA-Ala [K14218]
* JH146_t0031: tRNA-Ala [K14218]
* JH146_t0035: tRNA-Ala [K14218]
* JH146_t0007: tRNA-Arg [K14219]
* JH146_t0025: tRNA-Arg [K14219]
* JH146_t0029: tRNA-Arg [K14219]
* JH146_t0015: tRNA-Asn [K14220]
* JH146_t0020: tRNA-Asp [K14221]
* JH146_t0017: tRNA-Cys [K14222]
* JH146_t0008: tRNA-Gln [K14223]
* JH146_t0013: tRNA-Glu [K14224]
* JH146_t0030: tRNA-Glu [K14224]
* JH146_t0003: tRNA-Gly [K14225]
* JH146_t0004: tRNA-Gly [K14225]
* JH146_t0011: tRNA-His [K14226]
* JH146_t0019: tRNA-Ile [K14227]
* JH146_t0006: tRNA-Leu [K14228]
* JH146_t0012: tRNA-Leu [K14228]
* JH146_t0032: tRNA-Leu [K14228]
* JH146_t0021: tRNA-Lys [K14229]
* JH146_t0014: tRNA-Met [K14230]
* JH146_t0027: tRNA-Met [K14230]
* JH146_t0016: tRNA-Phe [K14231]
* JH146_t0023: tRNA-Pro [K14232]
* JH146_t0033: tRNA-Pro [K14232]
* JH146_t0002: tRNA-Ser [K14233]
* JH146_t0026: tRNA-Ser [K14233]
* JH146_t0034: tRNA-Ser [K14233]
* JH146_t0009: tRNA-Thr [K14234]
* JH146_t0024: tRNA-Thr [K14234]
* JH146_t0022: tRNA-Tyr [K14236]
* JH146_t0001: tRNA-Val [K14237]
* JH146_t0018: tRNA-Val [K14237]
* JH146_t0028: tRNA-Val [K14237]
* JH146_t0005: tRNA-Sec [K14238]
* JH146_0686: glutamyl-tRNA(Gln) amidotransferase,
* JH146_1641: glutamyl-tRNA(Gln) amidotransferase,
* JH146_1559: aspartyl/glutamyl-tRNA amidotransferase subunit
